EMBL GEMs Dehalococcoides mccartyi 195: Alternate Carbon Metabolism
Organism: Dehalococcoides mccartyi 195
32 reactions and 19 genes.
The model file names no subsystems; reactions are grouped by the subsystem or pathway that their identifiers have in BiGG, VMH, KEGG or MetaCyc, so a group may be only a fragment of its pathway.

1. N-acetylglucosamine-6-phosphate deacetylase (AGDC), EC 3.5.1.25
   N-Acetyl-D-glucosamine 6-phosphate + H2O => Acetate + D-Glucosamine 6-phosphate  (cytosol)

2. Glucosamine-6-phosphate deaminase (G6PDA), EC 3.5.99.6
   D-Glucosamine 6-phosphate + H2O => D-Fructose 6-phosphate + Ammonium  (cytosol)

3. Mannose-6-phosphate isomerase (MAN6PI), EC 5.3.1.8
   D-Mannose 6-phosphate <=> D-Fructose 6-phosphate  (cytosol)
   Genes: DET_RS06230 [WP_010936898_1]

4. Alcohol dehydrogenase (glycerol) (ALCD19), EC 1.1.1.72
   D-Glyceraldehyde + H+ + NADH <=> Glycerol + NAD+  (cytosol)

5. L-fucose isomerase (ARABDI), EC 5.3.1.3
   D Arabinose <=> D-Ribulose  (cytosol)
   Genes: mutS [WP_010936909_1]

6. 3,5-cyclic-nucleotide phosphodiesterase (CDGUNPD)
   H2O + Cyclic diguanosine monophosphate => H+ + 5-Phosphoguanylyl(3->5)guanosine  (cytosol)
   Genes: DET_RS00735 [WP_010935932_1] or DET_RS03295 [WP_010936399_1] or DET_RS05455 [WP_010936752_1] or DET_RS05470 [WP_010936757_1] or DET_RS07065 [WP_041223405_1] or WP_080505026.1

7. Dihydroxyacetone phosphotransferase (DHAPT), EC 2.7.1.121
   Dihydroxyacetone + Phosphoenolpyruvate => Dihydroxyacetone phosphate + Pyruvate  (cytosol)

8. Glycerol-3-phosphate dehydrogenase (NADP) (G3PD2), EC 1.1.1.94
   Glycerol 3-phosphate + NADP+ <=> Dihydroxyacetone phosphate + H+ + NADPH  (cytosol)
   Genes: DET_RS07155 [WP_010937083_1]

9. Tagatose-bisphosphate aldolase (TGBPA), EC 4.1.2.40
   D-Tagatose 1,6-biphosphate <=> Dihydroxyacetone phosphate + Glyceraldehyde 3-phosphate  (cytosol)
   Genes: DET_RS06885 [WP_010937033_1]

10. 2,4-dihydroxyhept-2-ene-1,7-dioic acid aldolase (DHEDAA), EC 4.1.2.52
   2,4-Dihydroxyhept-2-enedioate => Pyruvate + Succinic semialdehyde  (cytosol)

11. Deoxyribokinase (DRBK), EC 2.7.1.15
   ATP + Deoxyribose => 2-Deoxy-D-ribose 5-phosphate + ADP + H+  (cytosol)
   Genes: DET_RS03720 [WP_010936453_1]

12. Deoxyribose-phosphate aldolase (DRPA), EC 4.1.2.4
   2-Deoxy-D-ribose 5-phosphate => Acetaldehyde + Glyceraldehyde 3-phosphate  (cytosol)

13. Beta-fructofuranosidase (FFSD), EC 3.2.1.26
   H2O + Sucrose 6-phosphate => D-Fructose + D-Glucose 6-phosphate  (cytosol)
   Genes: cobU [WP_010936435_1]

14. Hexokinase (D-fructose:ATP) (HEX7), EC 2.7.1.4
   ATP + D-Fructose => ADP + D-Fructose 6-phosphate + H+  (cytosol)

15. Phosphoglucomutase (PGMT), EC 5.4.2.5
   D-Glucose 1-phosphate <=> D-Glucose 6-phosphate  (cytosol)
   Genes: DET_RS02180 [WP_010936173_1] or DET_RS02730 [WP_041223336_1]

16. Fructose-1-phosphate kinase (FRUK), EC 2.7.1.56
   ATP + D-Fructose 1-phosphate => ADP + D-Fructose 1,6-bisphosphate + H+  (cytosol)
   Genes: pfkB [WP_010937034_1]

17. A-galactosidase (melibiose) (GALS3), EC 3.2.1.22
   H2O + Melibiose => D-Galactose + D-Glucose  (cytosol)

18. Galactokinase (GALKr), EC 2.7.1.6
   ATP + D-Galactose <=> ADP + Alpha-D-Galactose 1-phosphate + H+  (cytosol)

19. UDPglucose--hexose-1-phosphate uridylyltransferase (UGLT), EC 2.7.7.12
   Alpha-D-Galactose 1-phosphate + UDPglucose <=> D-Glucose 1-phosphate + UDPgalactose  (cytosol)

20. UDPglucose 4-epimerase (UDPG4E), EC 5.1.3.2
   UDPglucose <=> UDPgalactose  (cytosol)
   Genes: DET_RS01155 [WP_010936007_1]

21. Galactitol-1-phosphate dehydrogenase (GLTPD), EC 1.1.1.251, 1.1.1.
   Galactitol 1-phosphate + NAD+ <=> H+ + NADH + D-Tagatose 6-phosphate  (cytosol)
   Genes: DET_RS00725 [WP_010935930_1]

22. Phosphofructokinase (PFK_2), EC 2.7.1.56
   ATP + D-Tagatose 6-phosphate => ADP + H+ + D-Tagatose 1,6-biphosphate  (cytosol)

23. Glycolate oxidase (GLYCTO2)
   Glycolate + Ubiquinone-8 => Glyoxylate + Ubiquinol-8  (cytosol)

24. Hydroxypyruvate reductase (NADH) (HPYRRx), EC 1.1.1.81
   H+ + Hydroxypyruvate + NADH => (R)-Glycerate + NAD+  (cytosol)
   Genes: serA [WP_010936374_1]

25. Phenylacetate-CoA ligase (PACCOAL), EC 6.2.1.30
   ATP + CoA + Phenylacetic acid => AMP + Phenylacetyl-CoA + Diphosphate  (cytosol)
   Genes: DET_RS05265 [WP_010936714_1]

26. Phosphomannomutase (PMANM), EC 5.4.2.8
   D-Mannose 1-phosphate <=> D-Mannose 6-phosphate  (cytosol)
   Genes: DET_RS06230 [WP_010936898_1] or DET_RS02730 [WP_041223336_1]

27. Propanoyl-CoA: succinate CoA-transferase (PPCSCT), EC 2.8.3.1
   Propanoyl-CoA + Succinate => Propionate (n-C3:0) + Succinyl-CoA  (cytosol)

28. Methylmalonyl-CoA mutase (MMM)
   Succinyl-CoA => (S)-Methylmalonyl-CoA  (cytosol)

29. Phosphopentomutase (PPM), EC 5.4.2, 5.4.2.2, 5.4.2.7
   Alpha-D-Ribose 1-phosphate <=> Alpha-D-Ribose 5-phosphate  (cytosol)
   Genes: DET_RS02730 [WP_041223336_1]

30. Sucrose hydrolyzing enzyme (SUCR), EC 3.2.1.48
   H2O + Sucrose => D-Fructose + D-Glucose  (cytosol)
   Genes: cobU [WP_010936435_1]

31. Uridine hydrolase (URIH), EC 3.2.2.3
   H2O + Uridine => D-Ribose + Uracil  (cytosol)

32. Ribokinase (RBK), EC 2.7.1.15
   ATP + D-Ribose => ADP + H+ + Alpha-D-Ribose 5-phosphate  (cytosol)
   Genes: DET_RS03720 [WP_010936453_1]